Protein ubiquitination in Gambusia affinis

Class: Protein modification. Proteins placed by automatic annotation (unreviewed entries).

Member: non-specific serine/threonine protein kinase (EC 2.7.11.1). Genes: CCH79_00006696 (A0A315W862)
  L-seryl-[protein] + ATP = O-phospho-L-seryl-[protein] + ADP + H(+) [RHEA:17989]
  L-threonyl-[protein] + ATP = O-phospho-L-threonyl-[protein] + ADP + H(+) [RHEA:46608]
Member: small monomeric GTPase (EC 3.6.5.2). Genes: CCH79_00012747 (A0A315UZS1), CCH79_00016517 (A0A315VAQ7), CCH79_00003434 (A0A315VDZ5)
  GTP + H2O = GDP + phosphate + H(+) [RHEA:19669]
Other members. Genes: CCH79_00019179 (A0A315UQ58), CCH79_00018093 (A0A315UQL5), CCH79_00008622 (A0A315UTM4), CCH79_00014189 (A0A315UUE3), CCH79_00008456 (A0A315UUF3), CCH79_00008772 (A0A315UVH0), CCH79_00014739 (A0A315UXK7), CCH79_00019435 (A0A315UY62), CCH79_00004421 (A0A315UYY7), CCH79_00013287 (A0A315V084), CCH79_00017472 (A0A315V0I2), CCH79_00013297 (A0A315V1B3), CCH79_00010430 (A0A315V1E8), CCH79_00008322 (A0A315V291), CCH79_00014428 (A0A315V2B5), CCH79_00003961 (A0A315V3M9), CCH79_00020185 (A0A315V507), CCH79_00015788 (A0A315V555), CCH79_00009846 (A0A315V5F1), CCH79_00004271 (A0A315V5L7), CCH79_00005537 (A0A315V5U7), CCH79_00005699 (A0A315V600), CCH79_00004987 (A0A315V6Q2), CCH79_00018409 (A0A315V7P2), CCH79_00009796 (A0A315V8G6), CCH79_00006759 (A0A315V8W1), CCH79_00016100 (A0A315V9E3), CCH79_00016093 (A0A315V9G5), CCH79_00003663 (A0A315V9X0), CCH79_00016092 (A0A315VA18), CCH79_00018661 (A0A315VA64), CCH79_00003710 (A0A315VA65), CCH79_00006744 (A0A315VAB5), CCH79_00011579 (A0A315VBC3), CCH79_00016077 (A0A315VD68), CCH79_00003146 (A0A315VDS8), CCH79_00003098 (A0A315VFX5), CCH79_00015599 (A0A315VGD6), CCH79_00009804 (A0A315VGT8), CCH79_00020159 (A0A315VGZ7), CCH79_00020158 (A0A315VH01), CCH79_00005521 (A0A315VHJ2), CCH79_00018204 (A0A315VHL9), CCH79_00002180 (A0A315VHX8), CCH79_00017319 (A0A315VHZ9), CCH79_00001849 (A0A315VI67), CCH79_00002477 (A0A315VIF8), CCH79_00006076 (A0A315VJ67), CCH79_00020574 (A0A315VJT7), CCH79_00005792 (A0A315VJW5), CCH79_00006073 (A0A315VK16), CCH79_00011907 (A0A315VLH2), CCH79_00011936 (A0A315VLL1), CCH79_00003801 (A0A315VLZ4), CCH79_00011881 (A0A315VMR6), CCH79_00010171 (A0A315VNV0), CCH79_00010003 (A0A315VNV5), CCH79_00005427 (A0A315VP97), CCH79_00016013 (A0A315VPE3), CCH79_00005398 (A0A315VPF7), CCH79_00005254 (A0A315VQC9), CCH79_00003452 (A0A315VQH0), CCH79_00016298 (A0A315VQJ5), CCH79_00003488 (A0A315VQL9), CCH79_00005372 (A0A315VQT3), CCH79_00010315 (A0A315VRU1), CCH79_00010230 (A0A315VRX6), CCH79_00000918 (A0A315VT18), CCH79_00000994 (A0A315VTX3), CCH79_00000876 (A0A315VVG7), CCH79_00005865 (A0A315VW35), CCH79_00000367 (A0A315VW43), CCH79_00000761 (A0A315VWL1), CCH79_00017964 (A0A315VXV1), CCH79_00012171 (A0A315VYQ2), CCH79_00016307 (A0A315VZ14), CCH79_00013493 (A0A315VZ48), CCH79_00014815 (A0A315VZL9), CCH79_00006314 (A0A315VZP0), CCH79_00019068 (A0A315W037), CCH79_00019087 (A0A315W050), CCH79_00006256 (A0A315W0Q4), CCH79_00012983 (A0A315W0T2), CCH79_00019865 (A0A315W1A5), CCH79_00017058 (A0A315W1E5), CCH79_00007737 (A0A315W1K4), CCH79_00019520 (A0A315W1M8), CCH79_00009247 (A0A315W447), CCH79_00010733 (A0A315W4E3), CCH79_00010679 (A0A315W4K2), CCH79_00009266 (A0A315W4Z7), CCH79_00010656 (A0A315W581), CCH79_00010758 (A0A315W5J8), CCH79_00010727 (A0A315W5K8), CCH79_00010669 (A0A315W5N6), CCH79_00010742 (A0A315W5S4), CCH79_00002991 (A0A315W654), CCH79_00002864 (A0A315W6B8), CCH79_00010743 (A0A315W6N1), CCH79_00002894 (A0A315W6N5), CCH79_00002554 (A0A315W6T9), CCH79_00002752 (A0A315W733), CCH79_00006404 (A0A315W7I9), CCH79_00006704 (A0A315W7J9), CCH79_00006726 (A0A315W7L6), CCH79_00006454 (A0A315W7P2), CCH79_00012457 (A0A315W9J9), CCH79_00012373 (A0A315WA18), CCH79_00011980 (A0A315WAA7), CCH79_00013093 (A0A315WB51), CCH79_00012011 (A0A315WBC2), CCH79_00013587 (A0A315WBK9), CCH79_00013686 (A0A315WBS0), CCH79_00007713 (A0A315WBY9), CCH79_00014110 (A0A315WC23), CCH79_00007449 (A0A315WCI1), CCH79_00016885 (A0A315WD46), CCH79_00013630 (A0A315WEA0)
